Organism: Durio zibethinus
Source: MapMan bin assignment (PLAZA 5.0)

4-hydroxybenzoate:polyprenyl diphosphate transferase (2):
Duzib132G0180, Duzib132G0191

Hexaprenyldihydroxybenzoate O-methyltransferase (1):
Duzib147G0031

C-methyltransferase (3):
Duzib168G0788, Duzib160G0192, Duzib168G1985

Hydroxylase (2):
Duzib151G0717 Duzib212G0911

MapMan bin: Coenzyme metabolism > prenylquinone biosynthesis > ubiquinone biosynthesis
Identifier: 7.8.3
Parent bin: Coenzyme metabolism > prenylquinone biosynthesis
Child terms with annotated genes: Coenzyme metabolism > prenylquinone biosynthesis > ubiquinone biosynthesis > 4-hydroxybenzoate:polyprenyl diphosphate transferase (COQ2) (2); Coenzyme metabolism > prenylquinone biosynthesis > ubiquinone biosynthesis > hexaprenyldihydroxybenzoate O-methyltransferase (COQ3) (1); Coenzyme metabolism > prenylquinone biosynthesis > ubiquinone biosynthesis > C-methyltransferase (COQ5) (3); Coenzyme metabolism > prenylquinone biosynthesis > ubiquinone biosynthesis > hydroxylase (COQ6) (2)
